TENM4
Organism: Canis lupus familiaris

Ligands in cell-cell communication lists:
1. ADGRL1: listed by ConnectomeDB2025; inferred from the human pair; PMID 24273166